# Inositol phosphate metabolism - Acetobacter ascendens
KEGG pathway aasc00562
Organism: Acetobacter ascendens (Prokaryotes > Bacteria > Alphaproteobacteria > Acetobacter)
The steps and any description are KEGG's general ones. This genome's genes are matched to them by orthology.
Class: Metabolism > Carbohydrate metabolism

[Reactions]
* 1D-myo-Inositol 3-phosphate => myo-Inositol. 1D-myo-Inositol 3-phosphate + H2O <=> myo-Inositol + Orthophosphate (R01187, EC 3.1.3.25). Catalysed by myo-inositol-1(or 4)-monophosphatase: A4S02_03805, A4S02_07140.
* 1-Phosphatidyl-D-myo-inositol => Inositol 1-phosphate. 1-Phosphatidyl-D-myo-inositol + H2O <=> Inositol 1-phosphate + 1,2-Diacyl-sn-glycerol (R03332, EC 3.1.4.3). Catalysed by phospholipase C: A4S02_05705.
* Inositol 1-phosphate => myo-Inositol. Inositol 1-phosphate + H2O <=> myo-Inositol + Orthophosphate (R01185, EC 3.1.3.25). Catalysed by myo-inositol-1(or 4)-monophosphatase: A4S02_03805, A4S02_07140.
* myo-Inositol 4-phosphate => myo-Inositol. myo-Inositol 4-phosphate + H2O <=> myo-Inositol + Orthophosphate (R01186, EC 3.1.3.25). Catalysed by myo-inositol-1(or 4)-monophosphatase: A4S02_03805, A4S02_07140.
* Phytic acid => Inositol 1,2,3,5,6-pentakisphosphate. Phytic acid + H2O <=> Inositol 1,2,3,5,6-pentakisphosphate + Orthophosphate (R03372, EC 3.1.3.26). Catalysed by 4-phytase / acid phosphatase: A4S02_10975.
